Exchange and demand reactions in unclassified Christensenellaceae-Catabacteriaceae (metagenomic species pangenome msp_0354)
Subsystem of Gut microbiome atlas model msp_0354, a genome-scale metabolic model of unclassified Christensenellaceae-Catabacteriaceae (metagenomic species pangenome msp_0354). It holds 133 reactions.

Boundary reactions, boundary, both ways: Cl-; Cu2+; Mg; Ca2+; H2O; H2; Fe2+; fe3; L-Alanine; L-Arginine; L-Asparagine; L-Aspartate; L-Cysteine; L-Glutamate; L-Glutamine; L-Histidine; L-Isoleucine; L-Leucine; L-Lysine; L-Methionine; L-Phenylalanine; L-Threonine; L-Tryptophan; L-Tyrosine; L-Valine; Glycine; L-Proline; Mn2+; Co2+; Folate; H+; Zn2+; L-Serine.
Boundary reactions, boundary, enters the system: Sulfate; Phosphate; D-Glucose; Adenosine; AMP; Deoxyadenosine; Deoxycytidine; D-Ribose; Heme; HYXN; Inosine; LACT; L-Arabinose; Maltose; Niacin; Pyridoxal; Riboflavin; Sucrose; Thymidine; Thyminose; Uracil; Uridine; D-Arabinose; PAN; D-Fructose; D-Mannose; L-Rhamnose; beta D-Galactose; Starch; Melibiose.
Boundary reactions, boundary, closed by default: NH3; O2; Cytidine; Cytosine; D-Alanine; Deoxyguanosine; Deoxyinosine; Deoxyuridine; Glycerol; GSH; Guanine; Homocysteine; L-Inositol; Ornithine; PPi; XAN; (R)-3-Hydroxybutanoate; 5'-Deoxyadenosine; Citrate; Cys-Gly; Dulcose; Glycolaldehyde; Methanol; N-Acetyl-D-glucosamine; PM; Putrescine; Sorbitol; Spermidine; Taurine; Thiamin; Oxidized glutathione; Adenine; Nicotinamide; D-Glutamate; Nitrate; N-Acetyl-D-mannosamine; Siroheme; Menaquinone 7; 2-Demethylmenaquinone 8; Menaquinone 8; Ubiquinone-8; Neu5Ac; Nicotinamide ribonucleotide; 1,2-Diacyl-sn-glycerol dioctadecanoyl; L-Fucose; Arabinan; Amylose; Melitose; H2O2; NO; Sulfite.
Boundary reactions, boundary, leaves the system: Biomass; Butyrate; D-Lactate; Ethanol; Formate; L-Lactate; Propionate; CO2; Acetate; Succinate; (S,S)-2,3-Butanediol; BDOH; H2S; Acetaldehyde; Choline; Acetoacetate; Formaldehyde; Fumarate; Isovaleric acid.